Pathway: Bacterial secretion system - Pedobacter aquae
KEGG pathway pej03070
Organism: Pedobacter aquae (Prokaryotes > Bacteria > Bacteroidota > Pedobacter)
Genes are placed on KEGG's reference pathway by orthology. The organism may not use every step.
Class: Environmental Information Processing > Membrane transport

Gram-negative bacteria secrete a wide range of proteins whose functions include biogenesis of organelles, such as pilli and flagella, nutrient acquisition, virulence, and efflux of drugs and other toxins. Six distinct secretion systems have been shown to mediate protein export through the inner and outer membranes of Gram-negative bacteria. These pathways are highly conserved throughout the Gram-negative bacterial species. In Gram-positive bacteria, secreted proteins are commonly translocated across the single membrane by the Sec pathway or the two-arginine (Tat) pathway.

Genes:
* FYC62_00080: TolC family protein [K12340]
* FYC62_15595: TolC family protein [K12340]
* FYC62_03540: TolC family protein [K12340]
* FYC62_03090: protein translocase subunit SecDF [K12257]
* secE (FYC62_01460): preprotein translocase subunit SecE [K03073]
* secG (FYC62_15260): preprotein translocase subunit SecG [K03075]
* secY (FYC62_00365): preprotein translocase subunit SecY [K03076]
* yajC (FYC62_02960): preprotein translocase subunit YajC [K03210]
* yidC (FYC62_05680): membrane protein insertase YidC [K03217]
* secA (FYC62_15325): preprotein translocase subunit SecA [K03070; EC 7.4.2.8]
* ftsY (FYC62_08805): signal recognition particle-docking protein FtsY [K03110]
* FYC62_13900: signal recognition particle protein [K03106; EC 3.6.5.4]
* tatA (FYC62_11430): twin-arginine translocase TatA/TatE family subunit [K03116]
* tatA (FYC62_11435): twin-arginine translocase TatA/TatE family subunit [K03116]
* tatC (FYC62_14755): twin-arginine translocase subunit TatC [K03118]
